# Riboflavin metabolism - Caulobacter henricii
KEGG pathway chq00740
Organism: Caulobacter henricii (Prokaryotes > Bacteria > Alphaproteobacteria > Caulobacter)
Genes are placed on KEGG's reference pathway by orthology. The organism may not use every step.
Class: Metabolism > Metabolism of cofactors and vitamins

[Riboflavin biosynthesis, plants and bacteria, GTP => riboflavin/FMN/FAD (module M00125, partly present)]
1) GTP => 2,5-Diamino-6-(5-phospho-D-ribosylamino)pyrimidin-4(3H)-one. GTP + 4 H2O <=> Formate + 2,5-Diamino-6-(5-phospho-D-ribosylamino)pyrimidin-4(3H)-one + 2 Orthophosphate (R00425, EC 3.5.4.25). Catalysed by 3,4-dihydroxy 2-butanone 4-phosphate synthase / GTP cyclohydrolase II: AQ619_03555.
2) 2,5-Diamino-6-(5-phospho-D-ribosylamino)pyrimidin-4(3H)-one => 5-Amino-6-(5'-phosphoribosylamino)uracil. 2,5-Diamino-6-(5-phospho-D-ribosylamino)pyrimidin-4(3H)-one + H2O <=> 5-Amino-6-(5'-phosphoribosylamino)uracil + Ammonia (R03459, EC 3.5.4.26). Catalysed by diaminohydroxyphosphoribosylaminopyrimidine deaminase / 5-amino-6-(5-phosphoribosylamino)uracil reductase: AQ619_03545.
3) 5-Amino-6-(5'-phosphoribosylamino)uracil => 5-Amino-6-(5'-phospho-D-ribitylamino)uracil. 5-Amino-6-(5'-phospho-D-ribitylamino)uracil + NADP+ <=> 5-Amino-6-(5'-phosphoribosylamino)uracil + NADPH + H+ (R03458, EC 1.1.1.193). Catalysed by diaminohydroxyphosphoribosylaminopyrimidine deaminase / 5-amino-6-(5-phosphoribosylamino)uracil reductase: AQ619_03545.
4) 5-Amino-6-(5'-phospho-D-ribitylamino)uracil => 5-Amino-6-(1-D-ribitylamino)uracil. Reaction R07280. No gene is listed for this step.
5) New starting compound: D-Ribulose 5-phosphate => L-3,4-Dihydroxybutan-2-one 4-phosphate. D-Ribulose 5-phosphate <=> L-3,4-Dihydroxybutan-2-one 4-phosphate + Formate (R07281, EC 4.1.99.12). Catalysed by 3,4-dihydroxy 2-butanone 4-phosphate synthase / GTP cyclohydrolase II: AQ619_03555.
6) 5-Amino-6-(1-D-ribitylamino)uracil + L-3,4-Dihydroxybutan-2-one 4-phosphate => 6,7-Dimethyl-8-(D-ribityl)lumazine. 5-Amino-6-(1-D-ribitylamino)uracil + L-3,4-Dihydroxybutan-2-one 4-phosphate <=> 6,7-Dimethyl-8-(D-ribityl)lumazine + 2 H2O + Orthophosphate (R04457, EC 2.5.1.78). Catalysed by 6,7-dimethyl-8-ribityllumazine synthase: AQ619_09960, AQ619_03560.
7) 6,7-Dimethyl-8-(D-ribityl)lumazine => Riboflavin. 2 6,7-Dimethyl-8-(D-ribityl)lumazine <=> Riboflavin + 5-Amino-6-(1-D-ribitylamino)uracil (R00066, EC 2.5.1.9). Catalysed by riboflavin synthase: AQ619_03550.
8) Riboflavin => FMN. ATP + Riboflavin <=> ADP + FMN (R00549, EC 2.7.1.26). Catalysed by riboflavin kinase / FMN adenylyltransferase: AQ619_02700.
9) FMN => FAD. ATP + FMN <=> Diphosphate + FAD (R00161, EC 2.7.7.2). Catalysed by riboflavin kinase / FMN adenylyltransferase: AQ619_02700.

[Further reactions]
FMN => Riboflavin. FMN + H2O <=> Riboflavin + Orthophosphate (R00548, EC 3.1.3.2). Catalysed by acid phosphatase (class A): AQ619_15500.
Dimethylallyl phosphate + Reduced FMN => Prenylated FMNH2. Dimethylallyl phosphate + Reduced FMN <=> Prenylated FMNH2 + Orthophosphate (R11225, EC 2.5.1.129). Catalysed by flavin prenyltransferase: AQ619_15315.
FMN => Reduced FMN. Reduced FMN + NADP+ <=> FMN + NADPH + H+ (R05706, EC 1.5.1.38). Catalysed by FMN reductase: AQ619_06910.
